# Predicted complex ASIC5-BLVRA-TBX18-TBX20
Organism: Homo sapiens
Complex Portal accession: CPX-20012

Components:
TBX18 (T-box transcription factor TBX18, UniProt O95935)
BLVRA (Biliverdin reductase A, UniProt P53004)
ASIC5 (Bile acid-sensitive ion channel, UniProt Q9NY37)
TBX20 (T-box transcription factor TBX20, UniProt Q9UMR3)

hu.MAP: huMAP3_15263.1
Evidence: machine learning method evidence used in automatic assertion (ECO:0008004)